Protein lipoylation via exogenous pathway in Oceanobacillus limi

Class: Protein modification. Proteins placed by automatic annotation (unreviewed entries).

Sub-pathway: protein N(6)-(lipoyl)lysine from lipoate
Step 1 of 2: lipoate--protein ligase (EC 6.3.1.20). Genes: SAMN05216389_101480 (A0A1H9YMG7)
  L-lysyl-[lipoyl-carrier protein] + (R)-lipoate + ATP = N(6)-[(R)-lipoyl]-L-lysyl-[lipoyl-carrier protein] + AMP + diphosphate + H(+) [RHEA:49288]
